Riboflavin biosynthesis in Thermoflavimicrobium daqui

Class: Cofactor biosynthesis. Proteins placed by automatic annotation (unreviewed entries).

Sub-pathway: 2-hydroxy-3-oxobutyl phosphate from D-ribulose 5-phosphate
Step 1 of 1: 3,4-dihydroxy-2-butanone-4-phosphate synthase (EC 4.1.99.12); GTP cyclohydrolase II (EC 3.5.4.25). Genes: ribBA (DL897_00110, A0A364K880)
  D-ribulose 5-phosphate = (2S)-2-hydroxy-3-oxobutyl phosphate + formate + H(+) [RHEA:18457]
  GTP + 4 H2O = 2,5-diamino-6-hydroxy-4-(5-phosphoribosylamino)-pyrimidine + formate + 2 phosphate + 3 H(+) [RHEA:23704]

Sub-pathway: 5-amino-6-(D-ribitylamino)uracil from GTP
Step 2 of 4: diaminohydroxyphosphoribosylaminopyrimidine deaminase (EC 3.5.4.26); 5-amino-6-(5-phosphoribosylamino)uracil reductase (EC 1.1.1.193). Genes: ribD (DL897_00120, A0A364K871)
  2,5-diamino-6-hydroxy-4-(5-phosphoribosylamino)-pyrimidine + H2O + H(+) = 5-amino-6-(5-phospho-D-ribosylamino)uracil + NH4(+) [RHEA:21868]
  5-amino-6-(5-phospho-D-ribitylamino)uracil + NADP(+) = 5-amino-6-(5-phospho-D-ribosylamino)uracil + NADPH + H(+) [RHEA:17845]

Sub-pathway: riboflavin from 2-hydroxy-3-oxobutyl phosphate and 5-amino-6-(D-ribitylamino)uracil
Step 1 of 2: 6,7-dimethyl-8-ribityllumazine synthase (EC 2.5.1.78). Genes: ribH (DL897_00105, A0A364K9W6)
  (2S)-2-hydroxy-3-oxobutyl phosphate + 5-amino-6-(D-ribitylamino)uracil = 6,7-dimethyl-8-(1-D-ribityl)lumazine + phosphate + 2 H2O + H(+) [RHEA:26152]
